Citrate cycle (TCA cycle) - Leishmania enriettii
KEGG pathway lenr00020
Organism: Leishmania enriettii (Eukaryotes > Protists > Euglenozoa > Kinetoplasts)
Genes are placed on KEGG's reference pathway by orthology. The organism may not use every step.
Class: Metabolism > Carbohydrate metabolism

## Citrate cycle, first carbon oxidation, oxaloacetate => 2-oxoglutarate (module M00010, complete in this genome)
1) Oxaloacetate + Acetyl-CoA <=> Citrate. Citrate + CoA <=> Acetyl-CoA + H2O + Oxaloacetate (R00351, EC 2.3.3.1). Catalysed by citrate synthase: CUR178_07031 (94174190), CUR178_07032 (94174191).
2) Citrate <=> Isocitrate. Citrate <=> cis-Aconitate + H2O (R01325, EC 4.2.1.3). Catalysed by aconitate hydratase: CUR178_07012 (94174171). Then: Isocitrate <=> cis-Aconitate + H2O (R01900, EC 4.2.1.3). Catalysed by aconitate hydratase: CUR178_07012. Alternatively: Citrate <=> Isocitrate (R01324, EC 4.2.1.3). Catalysed by aconitate hydratase: CUR178_07012.
3) Isocitrate => 2-Oxoglutarate. Isocitrate + NADP+ <=> Oxalosuccinate + NADPH + H+ (R01899, EC 1.1.1.42). Catalysed by isocitrate dehydrogenase: CUR178_02030 (94169303), CUR178_07324 (94174480). Then: Oxalosuccinate <=> 2-Oxoglutarate + CO2 (R00268, EC 1.1.1.42). Catalysed by isocitrate dehydrogenase: CUR178_02030, CUR178_07324. Alternatively: Isocitrate + NADP+ <=> 2-Oxoglutarate + CO2 + NADPH + H+ (R00267, EC 1.1.1.42). Catalysed by isocitrate dehydrogenase: CUR178_02030, CUR178_07324.

## Pyruvate oxidation, pyruvate => acetyl-CoA (module M00307, complete in this genome)
1) Pyruvate + Thiamin diphosphate => 2-(alpha-Hydroxyethyl)thiamine diphosphate. Pyruvate + Thiamin diphosphate <=> 2-(alpha-Hydroxyethyl)thiamine diphosphate + CO2 (R00014, EC 1.2.4.1). Catalysed by pyruvate dehydrogenase E1 component subunit alpha: CUR178_07096 (94174255); pyruvate dehydrogenase E1 component subunit beta: CUR178_05283 (94172486).
2) 2-(alpha-Hydroxyethyl)thiamine diphosphate + Enzyme N6-(lipoyl)lysine <=> [Dihydrolipoyllysine-residue acetyltransferase] S-acetyldihydrolipoyllysine + Thiamin diphosphate (R03270, EC 1.2.4.1). Catalysed by pyruvate dehydrogenase E1 component subunit alpha: CUR178_07096; pyruvate dehydrogenase E1 component subunit beta: CUR178_05283.
3) [Dihydrolipoyllysine-residue acetyltransferase] S-acetyldihydrolipoyllysine <=> Acetyl-CoA + Enzyme N6-(dihydrolipoyl)lysine. Acetyl-CoA + Enzyme N6-(dihydrolipoyl)lysine <=> CoA + [Dihydrolipoyllysine-residue acetyltransferase] S-acetyldihydrolipoyllysine (R02569, EC 2.3.1.12). Catalysed by pyruvate dehydrogenase E2 component (dihydrolipoyllysine-residue acetyltransferase): CUR178_00279 (94167578).
- Alternative to steps 1-3: Pyruvate => Acetyl-CoA. Pyruvate + CoA + NAD+ <=> Acetyl-CoA + CO2 + NADH + H+ (R00209, EC 1.2.1.104). Catalysed by pyruvate dehydrogenase E1 component subunit alpha: CUR178_07096; pyruvate dehydrogenase E1 component subunit beta: CUR178_05283; dihydrolipoyl dehydrogenase: CUR178_02474 (94169740), CUR178_02832 (94170088), CUR178_04241 (94171462); pyruvate dehydrogenase E2 component (dihydrolipoyllysine-residue acetyltransferase): CUR178_00279.
4) Enzyme N6-(dihydrolipoyl)lysine <=> Enzyme N6-(lipoyl)lysine. Enzyme N6-(dihydrolipoyl)lysine + NAD+ <=> Enzyme N6-(lipoyl)lysine + NADH + H+ (R07618, EC 1.8.1.4). Catalysed by dihydrolipoyl dehydrogenase: CUR178_02474, CUR178_02832, CUR178_04241.

## Citrate cycle (TCA cycle, Krebs cycle) (module M00009, partly present)
1) Acetyl-CoA + Oxaloacetate <=> Citrate. Reaction R00351 (CUR178_07031, CUR178_07032), as in step 1 of module M00010.
2) Citrate <=> Isocitrate. Reaction R01325 (CUR178_07012), as in step 2 of module M00010. Then: Reaction R01900 (CUR178_07012), as in step 2 of module M00010. Alternatively: Reaction R01324 (CUR178_07012), as in step 2 of module M00010.
3) Isocitrate => 2-Oxoglutarate. Reaction R01899 (CUR178_02030, CUR178_07324), as in step 3 of module M00010. Then: Reaction R00268 (CUR178_02030, CUR178_07324), as in step 3 of module M00010. Alternatively: Reaction R00267 (CUR178_02030, CUR178_07324), as in step 3 of module M00010.
4) 2-Oxoglutarate + Enzyme N6-(lipoyl)lysine => [Dihydrolipoyllysine-residue succinyltransferase] S-succinyldihydrolipoyllysine. 2-Oxoglutarate + Thiamin diphosphate <=> 3-Carboxy-1-hydroxypropyl-ThPP + CO2 (R00621, EC 1.2.4.2). Catalysed by 2-oxoglutarate dehydrogenase E1 component: CUR178_00372 (94167667), CUR178_03552 (94170794). Then: 3-Carboxy-1-hydroxypropyl-ThPP + Enzyme N6-(lipoyl)lysine <=> [Dihydrolipoyllysine-residue succinyltransferase] S-succinyldihydrolipoyllysine + Thiamin diphosphate (R03316, EC 1.2.4.2). Catalysed by 2-oxoglutarate dehydrogenase E1 component: CUR178_00372, CUR178_03552. Alternatively: 2-Oxoglutarate + Enzyme N6-(lipoyl)lysine <=> [Dihydrolipoyllysine-residue succinyltransferase] S-succinyldihydrolipoyllysine + CO2 (R01700, EC 1.2.4.2). Catalysed by 2-oxoglutarate dehydrogenase E1 component: CUR178_00372, CUR178_03552.
5) [Dihydrolipoyllysine-residue succinyltransferase] S-succinyldihydrolipoyllysine <=> Succinyl-CoA + Enzyme N6-(dihydrolipoyl)lysine. Succinyl-CoA + Enzyme N6-(dihydrolipoyl)lysine <=> CoA + [Dihydrolipoyllysine-residue succinyltransferase] S-succinyldihydrolipoyllysine (R02570, EC 2.3.1.61). Catalysed by 2-oxoglutarate dehydrogenase E2 component (dihydrolipoamide succinyltransferase): CUR178_04623 (94171840).
6) Enzyme N6-(dihydrolipoyl)lysine <=> Enzyme N6-(lipoyl)lysine. Reaction R07618 (CUR178_02474, CUR178_02832, CUR178_04241), as in step 4 of module M00307.
7) Succinyl-CoA <=> Succinate. GTP + Succinate + CoA <=> GDP + Orthophosphate + Succinyl-CoA (R00432, EC 6.2.1.4). Catalysed by succinyl-CoA synthetase alpha subunit: CUR178_05326 (94172528), CUR178_05327 (94172529); succinyl-CoA synthetase beta subunit: CUR178_00313 (94167612). Alternatively: ITP + Succinate + CoA <=> IDP + Orthophosphate + Succinyl-CoA (R00727, EC 6.2.1.4). Catalysed by succinyl-CoA synthetase alpha subunit: CUR178_05326, CUR178_05327; succinyl-CoA synthetase beta subunit: CUR178_00313.
8) Succinate <=> Fumarate. Quinone + Succinate <=> Hydroquinone + Fumarate (R02164, EC 1.3.5.1). Catalysed by succinate dehydrogenase (ubiquinone) flavoprotein subunit: CUR178_05016 (94172221).
9) Fumarate <=> (S)-Malate. (S)-Malate <=> Fumarate + H2O (R01082, EC 4.2.1.2). Catalysed by fumarate hydratase, class I: CUR178_04874 (94172082).
10) (S)-Malate <=> Oxaloacetate. (S)-Malate + NAD+ <=> Oxaloacetate + NADH + H+ (R00342, EC 1.1.1.37). Catalysed by malate dehydrogenase: CUR178_04668 (94171883); malate dehydrogenase: CUR178_01341 (94168623), CUR178_01342 (94168624), CUR178_01343 (94168625), CUR178_01344 (94168626), CUR178_06437 (94173617).

## Further reactions
- Oxaloacetate => Phosphoenolpyruvate. ATP + Oxaloacetate <=> ADP + Phosphoenolpyruvate + CO2 (R00341, EC 4.1.1.49). Catalysed by phosphoenolpyruvate carboxykinase (ATP): CUR178_03658 (94170898).

## Modules complete in this genome
- Citrate cycle, first carbon oxidation, oxaloacetate => 2-oxoglutarate (M00010)
- Gluconeogenesis, oxaloacetate => fructose-6P (M00003)
- Pyruvate oxidation, pyruvate => acetyl-CoA (M00307)
